Pathway: Nicotinate and nicotinamide metabolism - Coccomyxa subellipsoidea
KEGG pathway csl00760
Organism: Coccomyxa subellipsoidea (Eukaryotes > Plants > Green algae > Trebouxiophyceae)
Derived from the reference map by orthology, which does not show that the pathway is active here.
Class: Metabolism > Metabolism of cofactors and vitamins

NAD biosynthesis, aspartate => quinolinate => NAD (module M00115, complete in this genome):
1) L-Aspartate => Iminoaspartate. L-Aspartate + Oxygen <=> Iminoaspartate + Hydrogen peroxide (R00481, EC 1.4.3.16). Catalysed by L-aspartate oxidase: COCSUDRAFT_47995.
2) Iminoaspartate => Quinolinate. Quinolinate + 2 H2O + Orthophosphate <=> Iminoaspartate + Glycerone phosphate (R04292, EC 2.5.1.72). Catalysed by quinolinate synthase: COCSUDRAFT_23649.
3) Quinolinate => Nicotinate D-ribonucleotide. Nicotinate D-ribonucleotide + Diphosphate + CO2 <=> Quinolinate + 5-Phospho-alpha-D-ribose 1-diphosphate (R03348, EC 2.4.2.19). Catalysed by nicotinate-nucleotide pyrophosphorylase (carboxylating): COCSUDRAFT_20295.
4) Nicotinate D-ribonucleotide <=> Deamino-NAD+. ATP + Nicotinate D-ribonucleotide <=> Diphosphate + Deamino-NAD+ (R03005, EC 2.7.7.1, 2.7.7.18). Catalysed by nicotinamide mononucleotide adenylyltransferase: COCSUDRAFT_30844.
5) Deamino-NAD+ => NAD+. ATP + Deamino-NAD+ + L-Glutamine + H2O <=> AMP + Diphosphate + NAD+ + L-Glutamate (R00257, EC 6.3.5.1). Catalysed by NAD+ synthase (glutamine-hydrolysing): COCSUDRAFT_15714.

Further reactions:
  Nicotinate D-ribonucleotide => Nicotinate D-ribonucleoside. Nicotinate D-ribonucleotide + H2O <=> Nicotinate D-ribonucleoside + Orthophosphate (R03346, EC 3.1.3.5, 3.1.3.-). Catalysed by 5'/3'-nucleotidase: COCSUDRAFT_16740; IMP and pyridine-specific 5'-nucleotidase: COCSUDRAFT_59997.
  Nicotinate D-ribonucleoside => Nicotinate. Nicotinate D-ribonucleoside + H2O <=> Nicotinate + D-Ribose (R10046, EC 3.2.2.3). Catalysed by uridine nucleosidase: COCSUDRAFT_83455.
  Nicotinamide D-ribonucleotide <=> NAD+. ATP + Nicotinamide D-ribonucleotide <=> Diphosphate + NAD+ (R00137, EC 2.7.7.1, 2.7.7.18). Catalysed by nicotinamide mononucleotide adenylyltransferase: COCSUDRAFT_30844.
  NAD+ => NADP+. ATP + NAD+ <=> ADP + NADP+ (R00104, EC 2.7.1.23). Catalysed by NAD+ kinase: COCSUDRAFT_49005, COCSUDRAFT_63074.
  NAD+ => Nicotinamide. NAD+ + Histone N6-acetyl-L-lysine + H2O <=> Nicotinamide + Histone-L-lysine + O-Acetyl-ADP-ribose + H+ (R10633, EC 2.3.1.286). Catalysed by NAD-dependent protein deacetylase/lipoamidase sirtuin 4: COCSUDRAFT_36598; NAD-dependent protein deacetylase sirtuin 6: COCSUDRAFT_13968.
  NAD+ => Nicotinamide. NAD+ + Protein N6-acetyl-L-lysine + H2O <=> Nicotinamide + Protein lysine + O-Acetyl-ADP-ribose + H+ (R10634, EC 2.3.1.286). Catalysed by NAD-dependent protein deacetylase/lipoamidase sirtuin 4: COCSUDRAFT_36598; NAD-dependent protein deacetylase sirtuin 6: COCSUDRAFT_13968.
  Nicotinamide D-ribonucleotide => Nicotinamide-beta-riboside. Nicotinamide D-ribonucleotide + H2O <=> Nicotinamide-beta-riboside + Orthophosphate (R02323, EC 3.1.3.5, 3.1.3.-). Catalysed by 5'/3'-nucleotidase: COCSUDRAFT_16740; IMP and pyridine-specific 5'-nucleotidase: COCSUDRAFT_59997.
  Nicotinamide-beta-riboside => Nicotinamide. Nicotinamide-beta-riboside + H2O <=> Nicotinamide + D-Ribose (R01273, EC 3.2.2.3). Catalysed by uridine nucleosidase: COCSUDRAFT_83455.

Modules complete in this genome:
  NAD biosynthesis, aspartate => quinolinate => NAD (M00115)
